MapMan bin: Coenzyme metabolism > NAD/NADP biosynthesis > NAD kinase
Species: Lotus japonicus
Database: MapMan bin assignment (PLAZA 5.0)
Identifier: 7.9.5
Parent bin: Coenzyme metabolism > NAD/NADP biosynthesis

Genes assigned to this bin (5):
- Lj1g0024618
- Lj1g0027388
- Lj3g0000598
- Lj3g0003080
- Lj3g0006919
